A KEGG organism pathway
Organism: Spiroplasma helicoides (Prokaryotes > Bacteria > Mycoplasmatota > Spiroplasma)
Genes are placed on KEGG's reference pathway by orthology. The organism may not use every step.

Reaction sequence 1 (genes listed for only part of it)
1. D-Ribulose 5-phosphate + Formaldehyde => D-arabino-Hex-3-ulose 6-phosphate. Reaction R05338. No gene is listed for this step.
2. D-arabino-Hex-3-ulose 6-phosphate => D-Fructose 6-phosphate. Reaction R05339. No gene is listed for this step.
3. D-Fructose 6-phosphate => D-Fructose 1,6-bisphosphate. ATP + D-Fructose 6-phosphate <=> ADP + D-Fructose 1,6-bisphosphate (R00756, EC 2.7.1.11). Catalysed by 6-phosphofructokinase 1: pfkA (SHELI_v1c01890).
4. D-Fructose 1,6-bisphosphate <=> D-Glyceraldehyde 3-phosphate. D-Fructose 1,6-bisphosphate <=> Glycerone phosphate + D-Glyceraldehyde 3-phosphate (R01068, EC 4.1.2.13). Catalysed by fructose-bisphosphate aldolase, class II: gatY-kbaY (SHELI_v1c04920), fbaA (SHELI_v1c11150).

Further reactions
Glycine => L-Serine. 5,10-Methylenetetrahydrofolate + Glycine + H2O <=> Tetrahydrofolate + L-Serine (R00945, EC 2.1.2.1). Catalysed by glycine hydroxymethyltransferase: glyA (SHELI_v1c06370).
2-Phospho-D-glycerate <=> Phosphoenolpyruvate. 2-Phospho-D-glycerate <=> Phosphoenolpyruvate + H2O (R00658, EC 4.2.1.11). Catalysed by enolase 1/2/3: eno (SHELI_v1c01850).
Acetate <=> Acetyl phosphate. ATP + Acetate <=> ADP + Acetyl phosphate (R00315, EC 2.7.2.1). Catalysed by acetate kinase: ackA (SHELI_v1c08240).
Acetyl phosphate <=> Acetyl-CoA. Acetyl-CoA + Orthophosphate <=> CoA + Acetyl phosphate (R00230, EC 2.3.1.8). Catalysed by phosphate acetyltransferase: pta (SHELI_v1c08250).
D-Fructose 1,6-bisphosphate => D-Fructose 6-phosphate. D-Fructose 1,6-bisphosphate + H2O <=> D-Fructose 6-phosphate + Orthophosphate (R00762, EC 3.1.3.11). Catalysed by fructose-1,6-bisphosphatase II: glpX (SHELI_v1c02470).
L-Serine => 5,10-Methylenetetrahydromethanopterin. L-Serine + 5,6,7,8-Tetrahydromethanopterin <=> 5,10-Methylenetetrahydromethanopterin + Glycine + H2O (R09099, EC 2.1.2.1). Catalysed by glycine hydroxymethyltransferase: glyA.
2-Phospho-D-glycerate <=> 3-Phospho-D-glycerate (R01518, EC 5.4.2.12). Catalysed by 2,3-bisphosphoglycerate-independent phosphoglycerate mutase: gpmI (SHELI_v1c01620).

The pathway described above: Methane metabolism - Spiroplasma helicoides
KEGG pathway shj00680
Class: Metabolism > Energy metabolism
